2-deoxy-D-ribose 1-phosphate degradation in Brugia timori

Class: Carbohydrate degradation. Proteins placed by automatic annotation (unreviewed entries).

Sub-pathway: D-glyceraldehyde 3-phosphate and acetaldehyde from 2-deoxy-alpha-D-ribose 1-phosphate
Step 2 of 2: deoxyribose-phosphate aldolase (EC 4.1.2.4). Genes: BTMF_LOCUS11656 (A0A0R3R0X1)
  2-deoxy-D-ribose 5-phosphate = D-glyceraldehyde 3-phosphate + acetaldehyde [RHEA:12821]
